Organism: Sediminibacillus dalangtanensis DP4-553-S, genome GCF_017792025.1 (Bacilli); 9 of 12 orthologous groups of one pathway present.

- MenF, Isochorismate synthase (COG1169; EC 5.4.4.2): ERJ70_RS13265 (WP_209365311.1, 463 aa)
  chorismate = isochorismate
- MenD, 2-succinyl-5-enolpyruvyl-6-hydroxy-3-cyclohexene-1-carboxylate synthase (COG1165; EC 2.2.1.9): ERJ70_RS13260 (WP_209365310.1, 582 aa)
  isochorismate + 2-oxoglutarate + H(+) = 5-enolpyruvoyl-6-hydroxy-2-succinyl-cyclohex-3-ene-1-carboxylate + CO2
- MenH, 2-succinyl-6-hydroxy-2,4-cyclohexadiene-1-carboxylate synthase (COG0596; EC 4.2.99.20): ERJ70_RS02885 (WP_209367059.1, 277 aa), ERJ70_RS03850 (WP_209367291.1, 272 aa), ERJ70_RS05550 (WP_209367762.1, 272 aa), ERJ70_RS06495 (WP_209368035.1, 296 aa), ERJ70_RS09580 (WP_209368874.1, 305 aa), ERJ70_RS13255 (WP_209365309.1, 267 aa), ERJ70_RS13325 (WP_209365322.1, 280 aa), ERJ70_RS14005 (WP_209365437.1, 288 aa), ERJ70_RS14040 (WP_209365444.1, 298 aa), ERJ70_RS15045 (WP_209365618.1, 268 aa), ERJ70_RS18535 (WP_209366210.1, 518 aa), ERJ70_RS19145 (WP_209366311.1, 277 aa)
  5-enolpyruvoyl-6-hydroxy-2-succinyl-cyclohex-3-ene-1-carboxylate = (1R,6R)-6-hydroxy-2-succinyl-cyclohexa-2,4-diene-1-carboxylate + pyruvate
- MenE/FadK, O-succinylbenzoic acid-CoA ligase (COG0318; EC 6.2.1.26): ERJ70_RS04645 (WP_209367502.1, 513 aa), ERJ70_RS09865 (WP_209368944.1, 534 aa), ERJ70_RS12425 (WP_209365168.1, 565 aa), ERJ70_RS13235 (WP_209365306.1, 495 aa), ERJ70_RS14255 (WP_209365482.1, 504 aa)
  2-succinylbenzoate + ATP + CoA = 2-succinylbenzoyl-CoA + AMP + diphosphate
- MenB, 1,4-dihydroxy-2-naphthoyl-CoA synthase (COG0447; EC 4.1.3.36): ERJ70_RS13250 (WP_026569618.1, 272 aa)
  2-succinylbenzoyl-CoA + H(+) = 1,4-dihydroxy-2-naphthoyl-CoA + H2O
- FadM, 1,4-dihydroxy-2-naphthoyl-CoA hydrolase (COG0824; EC 3.1.2.28): ERJ70_RS06545 (WP_209368044.1, 156 aa), ERJ70_RS09560 (WP_209368869.1, 140 aa), ERJ70_RS12370 (WP_209365159.1, 149 aa)
  1,4-dihydroxy-2-naphthoyl-CoA + H2O = 1,4-dihydroxy-2-naphthoate + CoA + H(+)
- MenA, 1,4-dihydroxy-2-naphthoate polyprenyltransferase (COG1575; EC 2.5.1.74): ERJ70_RS13270 (WP_209365312.1, 315 aa)
  an all-trans-polyprenyl diphosphate + 1,4-dihydroxy-2-naphthoate + H(+) = a 2-demethylmenaquinol + CO2 + diphosphate
- Add, 6-amino-6-deoxyfutalosine deaminase (COG1816; EC 3.5.4.40): ERJ70_RS15735 (WP_209365733.1, 344 aa)
  6-amino-6-deoxyfutalosine + H2O + H(+) = futalosine + NH4(+)
- MtnN, Futalosine hydrolase (COG0775; EC 3.2.2.26): ERJ70_RS11825 (WP_209365066.1, 230 aa)
  futalosine + H2O = dehypoxanthine futalosine + hypoxanthine
Not found in this genome: MenC (COG1441), MqnA (COG1427), MqnD (COG2107)

Pathway or system: Menaquinone biosynthesis.
